One subsystem of Gut microbiome atlas model msp_0509, a genome-scale metabolic model of Evtepia gabavorus (metagenomic species pangenome msp_0509): 10 reactions.
The model file names no subsystems; reactions are grouped by the subsystem or pathway that their identifiers have in BiGG, VMH, KEGG or MetaCyc, so a group may be only a fragment of its pathway.

1. UDP-N-acetylmuramoyl-L-alanyl-D-glutamate:L-lysine ligase, EC 6.3.2.7
   ATP + L-Lysine + UDP-N-acetylmuramoyl-L-alanyl-D-glutamate -> ADP + Phosphate + H+ + UDP-N-acetylmuramoyl-L-alanyl-D-glutamyl-L-lysine  (cytosol)

2. UDP-N-acetylmuramoyl-L-alanyl-D-glutamyl-L-lysine:alanyl-D-alanine, EC 6.3.2.10
   ATP + Ala-Ala + UDP-N-acetylmuramoyl-L-alanyl-D-glutamyl-L-lysine -> ADP + Phosphate + H+ + UDP-N-acetylmuramoyl-L-alanyl-D-glutamyl-L-lysyl-D-alanyl-D-alanine  (cytosol)

3. UDP-N-acetylmuramoyl-L-alanyl-D-glutamate:L-lysine ligase, EC 6.3.2.7
   ATP + L-Lysine + UDP-N-acetylmuramoyl-L-alanyl-D-glutamate -> ADP + Phosphate + H+ + UDP-N-acetylmuramoyl-L-alanyl-gamma-D-glutamyl-L-lysine  (cytosol)

4. UDP-N-acetylmuramoyl-L-alanyl-D-glutamyl-L-lysine:alanyl-D-alanine, EC 6.3.2.10
   ATP + Ala-Ala + UDP-N-acetylmuramoyl-L-alanyl-gamma-D-glutamyl-L-lysine -> ADP + Phosphate + H+ + UDPMurAc(oyl-L-Ala-D-gamma-Glu-L-Lys-D-Ala-D-Ala)  (cytosol)

5. UDPMurAc(oyl-L-Ala-D-gamma-Glu-L-Lys-D-Ala-D-Ala):undecaprenyl-, EC 2.7.8.13
   Undecaprenylphosphate + UDPMurAc(oyl-L-Ala-D-gamma-Glu-L-Lys-D-Ala-D-Ala) <-> UMP + MurAc(oyl-L-Ala-D-gamma-Glu-L-Lys-D-Ala-D-Ala)-diphospho- undecaprenol  (cytosol)

6. UDPMurAc(oyl-L-Ala-D-gamma-Glu-L-Lys-D-Ala-D-Ala):undecaprenyl-, EC 2.7.8.13
   Undecaprenylphosphate + UDP-N-acetylmuramoyl-L-alanyl-D-glutamyl-6-carboxy-L-lysyl-D-alanyl- D-alanine <-> UMP + Undecaprenyl-diphospho-N-acetylmuramoyl-L-alanyl-D-glutamyl-meso-2-6-diaminopimeloyl-D-alanyl-D-alanine  (cytosol)

7. UDP-N-acetylglucosamine-N-acetylmuramyl-(pentapeptide)pyrophosphoryl-undecaprenol N-acetylglucosamine transferase, EC 2.4.1.227
   UDP-N-acetylglucosamine + Undecaprenyl-diphospho-N-acetylmuramoyl-L-alanyl-D-glutamyl-meso-2-6-diaminopimeloyl-D-alanyl-D-alanine <-> UDP + Undecaprenyl-diphospho-N-acetylmuramoyl--N-acetylglucosamine-L-ala-D-glu-meso-2-6-diaminopimeloyl-D-ala-D-ala  (cytosol)

8. UDP-N-acetylglucosamine-N-acetylmuramyl-(pentapeptide)pyrophosphoryl-undecaprenol N-acetylglucosamine transferase, EC 2.4.1.227
   UDP-N-acetylglucosamine + MurAc(oyl-L-Ala-D-gamma-Glu-L-Lys-D-Ala-D-Ala)-diphospho- undecaprenol <-> UDP + Undecaprenyl-diphospho-N-acetylmuramoyl-(N-acetylglucosamine)-L-alanyl-gamma-D-glutamyl-L-lysyl-D-alanyl-D-alanine  (cytosol)

9. Undecaprenyl-diphospho-N-acetylmuramoyl-(N-acetylglucosamine)-, EC 6.3.1.2
   ATP + NH3 + Undecaprenyl-diphospho-N-acetylmuramoyl-(N-acetylglucosamine)-L-alanyl-gamma-D-glutamyl-L-lysyl-D-alanyl-D-alanine -> ADP + Phosphate + H+ + Undecaprenyl-diphospho-N-acetylmuramoyl-(N-acetylglucosamine)-L-alanyl-D-isoglutaminyl-L-lysyl-D-alanyl-D-alanine  (cytosol)

10. Undecaprenyl-diphosphate phosphohydrolase, EC 3.6.1.27
   H2O + Bactoprenyl diphosphate -> Phosphate + H+ + Undecaprenylphosphate  (cytosol)

Subsystem: Peptidoglycan biosynthesis